One subsystem of EMBL GEMs Bhargavaea cecembensis DSE10, a genome-scale metabolic model of Bhargavaea cecembensis DSE10: 5 reactions and 3 genes.
The model file names no subsystems; reactions are grouped by the subsystem or pathway that their identifiers have in BiGG, VMH, KEGG or MetaCyc, so a group may be only a fragment of its pathway.

- D-Galactarate [extracellular space] + H+ [extracellular space] <=> D-Galactarate [cytosol] + H+ [cytosol]. D-galactarte transport via proton symport, reversible, encoded by WP_008298090.1.
- D-Glucarate [extracellular space] + H+ [extracellular space] <=> D-Glucarate [cytosol] + H+ [cytosol]. D-glucarate transport via proton symport, reversible, encoded by WP_008298090.1.
- 3-hydroxycinnamic acid [extracellular space] + H+ [extracellular space] <=> 3-hydroxycinnamic acid [cytosol] + H+ [cytosol]. 3-hydroxycinnamic acid transport via proton symport, reversible, encoded by WP_008297487.1.
- 3-(3-hydroxy-phenyl)propionate [extracellular space] + H+ [extracellular space] <=> 3-(3-hydroxy-phenyl)propionate [cytosol] + H+ [cytosol]. 3-(3-hydroxyphenyl)propionate transport via proton symport, reversible, encoded by WP_008297487.1.
- H+ [extracellular space] + Phenylpropanoate [extracellular space] <=> H+ [cytosol] + Phenylpropanoate [cytosol]. 3-phenylpropionate transport via proton symport, reversible, encoded by WP_008301298.1.

Subsystem: Putative Transporters